N-metabolism > N-degradation > glutamate dehydrogenase
Physcomitrium patens, MapMan bin assignment (MapMan 3, cosmoss V1.6)

Identifier: 12.3.1
Parent bin: N-metabolism > N-degradation

Genes assigned to this bin (8):
Pp1s28_103V6.1, Pp1s34_402V6.1, Pp1s62_236V6.1, Pp1s62_236V6.2, Pp1s62_236V6.3, Pp1s62_236V6.4, Pp1s62_236V6.5, Pp1s7_208V6.1
